Phosphatidylethanolamine biosynthesis in Panthera tigris altaica

Class: Phospholipid metabolism. Proteins placed by automatic annotation (unreviewed entries).

Sub-pathway: phosphatidylethanolamine from CDP-diacylglycerol
Step 2 of 2: phosphatidylserine decarboxylase (EC 4.1.1.65). Genes: PISD (A0A8C9K661)
  a 1,2-diacyl-sn-glycero-3-phospho-L-serine + H(+) = a 1,2-diacyl-sn-glycero-3-phosphoethanolamine + CO2 [RHEA:20828]

Not placed at a step:
Other members. Genes: ENSPTIG00000010590.1 (A0A8C9JT11)
